Organism: Propioniciclava coleopterorum. Proteins placed by automatic annotation (unreviewed entries).

Sub-pathway: (R)-pantoate from 3-methyl-2-oxobutanoate
Step 2 of 2: 2-dehydropantoate 2-reductase (EC 1.1.1.169). Genes: G7070_09675 (A0A6G7Y6G1)
  (R)-pantoate + NADP(+) = 2-dehydropantoate + NADPH + H(+) [RHEA:16233]

Pathway: (R)-pantothenate biosynthesis (cofactor biosynthesis) in Propioniciclava coleopterorum.
